Organism: Tripterygium wilfordii
Source: MapMan bin assignment (PLAZA 5.0)

Genes assigned to this bin (1):
- TWI36G1667

MapMan bin: RNA processing > organelle machinery > RNA modification > C-to-U RNA editing > PPR-type RNA editing factor activities > RNA editing factor (CRR28)
Identifier: 16.11.3.3.4.46
Parent bin: RNA processing > organelle machinery > RNA modification > C-to-U RNA editing > PPR-type RNA editing factor activities
